Murein Biosynthesis in Desulfovermiculus halophilus DSM 18834
Subsystem of EMBL GEMs Desulfovermiculus halophilus DSM 18834, a genome-scale metabolic model of Desulfovermiculus halophilus DSM 18834. It holds 10 reactions and 4 genes.
The model file names no subsystems; reactions are grouped by the subsystem or pathway that their identifiers have in BiGG, VMH, KEGG or MetaCyc, so a group may be only a fragment of its pathway.

- N-Acetyl-D-mannosamine + H2O + Phosphoenolpyruvate => N-Acetylneuraminate + Phosphate in the cytosol. N-Acetylneuraminate pyruvate-lyase (EC 2.5.1.56), encoded by WP_051564572.1.
- H2O + Two linked disacharide pentapeptide and tripeptide murein units (uncrosslinked, middle of chain) => D-Alanine + Two linked disacharide tetrapeptide and tripeptide murein units (uncrosslinked, middle of chain) in the periplasm. Murein D,D-carboxypeptidase (murein5p3p) (periplasm) (EC 3.4.16.4), no gene assigned.
- 2 Undecaprenyl-diphospho-N-acetylmuramoyl-(N-acetylglucosamine)-L-ala-D-glu-meso-2,6-diaminopimeloyl-D-ala-D-ala [cytosol] => 2 H+ [cytosol] + 2 Undecaprenyl diphosphate [cytosol] + Two linked disacharide pentapeptide murein units (uncrosslinked, middle of chain) [periplasm]. Murein polymerizing transglycosylase, encoded by WP_027369537.1 or WP_027371557.1.
- Two linked disacharide pentapeptide murein units (uncrosslinked, middle of chain) => D-Alanine + Two disacharide linked murein units, pentapeptide crosslinked tetrapeptide (A2pm->D-ala) (middle of chain) in the periplasm. Murein crosslinking transpeptidase 1A:(A2pm->D-ala) (periplasm), encoded by WP_027370620.1.
- H2O + Two disacharide linked murein units, pentapeptide crosslinked tetrapeptide (A2pm->D-ala) (middle of chain) => D-Alanine + Two disacharide linked murein units, tetrapeptide corsslinked tetrapeptide (A2pm->D-ala) (middle of chain) in the periplasm. Murein D,D-carboxypeptidase (murein5px4p) (periplasm) (EC 3.4.16.4), no gene assigned.
- Two linked disacharide pentapeptide murein units (uncrosslinked, middle of chain) => D-Alanyl-D-alanine + Two disacharide linked murein units, pentapeptide corsslinked tripeptide (A2pm->A2pm) (middle of chain) in the periplasm. Murein crosslinking transpeptidase 1B:(A2pm->A2pm) (periplasm), encoded by WP_027370620.1.
- H2O + Two disacharide linked murein units, pentapeptide corsslinked tripeptide (A2pm->A2pm) (middle of chain) => D-Alanyl-D-alanine + Two disacharide linked murein units, tripeptide crosslinked tripeptide (A2pm->A2pm) (middle of chain) in the periplasm. Murein L,D-carboxypeptidase (murein5px3p) (periplasm) (EC 3.4.17.13), no gene assigned.
- Undecaprenyl-diphospho-N-acetylmuramoyl-(N-acetylglucosamine)-L-ala-D-glu-meso-2,6-diaminopimeloyl-D-ala-D-ala [cytosol] + Two linked disacharide pentapeptide murein units (uncrosslinked, middle of chain) [periplasm] => H+ [cytosol] + Undecaprenyl diphosphate [cytosol] + Three linked disacharide pentapeptide murein units (uncrosslinked, middle of chain) [periplasm]. Murein polymerizing transglycosylase 2 (three linked units), no gene assigned.
- Three linked disacharide pentapeptide murein units (uncrosslinked, middle of chain) => 2 D-Alanine + Three disacharide linked murein units (pentapeptide crosslinked tetrapeptide (A2pm->D-ala) tetrapeptide corsslinked tetrapeptide (A2pm->D-ala)) (middle of chain) in the periplasm. Murein crosslinking transpeptidase 1A:(A2pm->D-ala) (periplasm), encoded by WP_027370620.1.
- H2O + Three disacharide linked murein units (pentapeptide crosslinked tetrapeptide (A2pm->D-ala) tetrapeptide corsslinked tetrapeptide (A2pm->D-ala)) (middle of chain) => D-Alanine + Three disacharide linked murein units (tetrapeptide crosslinked tetrapeptide (A2pm->D-ala) & tetrapeptide corsslinked tetrapeptide (A2pm->D-ala)) (middle of chain) in the periplasm. Murein D,D-carboxypeptidase (murein5px4px4p) (periplasm) (EC 3.4.16.4), no gene assigned.